# Aminoacyl-tRNA biosynthesis - Streptococcus uberis
KEGG pathway sub00970
Organism: Streptococcus uberis (Prokaryotes > Bacteria > Bacilli > Streptococcus)
Projected from a reference pathway through KEGG orthologs, so not all of it need apply to this organism.
Class: Genetic Information Processing > Translation

Reactions
  L-Asparaginyl-tRNA(Asn) => L-Aspartyl-tRNA(Asn). L-Asparaginyl-tRNA(Asn) + L-Glutamate + Orthophosphate + ADP <=> L-Aspartyl-tRNA(Asn) + L-Glutamine + ATP + H2O (R04212, EC 6.3.5.6). Catalysed by aspartyl-tRNA(Asn)/glutamyl-tRNA(Gln) amidotransferase subunit A: gatA (SUB1517); aspartyl-tRNA(Asn)/glutamyl-tRNA(Gln) amidotransferase subunit B: gatB (SUB1516); aspartyl-tRNA(Asn)/glutamyl-tRNA(Gln) amidotransferase subunit C: gatC (SUB1518).
  L-Glutamate => L-Glutamyl-tRNA(Gln). ATP + L-Glutamate + tRNA(Gln) <=> AMP + Diphosphate + L-Glutamyl-tRNA(Gln) (R03651, EC 6.1.1.24). Catalysed by nondiscriminating glutamyl-tRNA synthetase: gltX (SUB1679).
  Glutaminyl-tRNA => L-Glutamyl-tRNA(Gln). Glutaminyl-tRNA + L-Glutamate + Orthophosphate + ADP <=> L-Glutamyl-tRNA(Gln) + L-Glutamine + ATP + H2O (R03905, EC 6.3.5.7). Catalysed by aspartyl-tRNA(Asn)/glutamyl-tRNA(Gln) amidotransferase subunit A: gatA; aspartyl-tRNA(Asn)/glutamyl-tRNA(Gln) amidotransferase subunit B: gatB; aspartyl-tRNA(Asn)/glutamyl-tRNA(Gln) amidotransferase subunit C: gatC.
  L-Glutamate => L-Glutamyl-tRNA(Glu). tRNA(Glu) + L-Glutamate + ATP <=> L-Glutamyl-tRNA(Glu) + Diphosphate + AMP (R05578, EC 6.1.1.24). Catalysed by nondiscriminating glutamyl-tRNA synthetase: gltX.

Other genes on the map
  tRNA-Ala (tRNA-Ala-1): tRNA-Ala [K14218]
  tRNA-Ala (tRNA-Ala-2): tRNA-Ala [K14218]
  tRNA-Ala (tRNA-Ala-3): tRNA-Ala [K14218]
  tRNA-Ala (tRNA-Ala-4): tRNA-Ala [K14218]
  tRNA-Ala (tRNA-Ala-5): tRNA-Ala [K14218]
  tRNA-Arg (tRNA-Arg-1): tRNA-Arg [K14219]
  tRNA-Arg (tRNA-Arg-2): tRNA-Arg [K14219]
  tRNA-Arg (tRNA-Arg-3): tRNA-Arg [K14219]
  tRNA-Arg (tRNA-Arg-4): tRNA-Arg [K14219]
  tRNA-Arg (tRNA-Arg-5): tRNA-Arg [K14219]
  tRNA-Arg (tRNA-Arg-6): tRNA-Arg [K14219]
  tRNA-Asn (tRNA-Asn-1): tRNA-Asn [K14220]
  tRNA-Asn (tRNA-Asn-2): tRNA-Asn [K14220]
  tRNA-Asn (tRNA-Asn-3): tRNA-Asn [K14220]
  tRNA-Asp (tRNA-Asp-1): tRNA-Asp [K14221]
  tRNA-Asp (tRNA-Asp-2): tRNA-Asp [K14221]
  tRNA-Cys: tRNA-Cys [K14222]
  tRNA-Gln (tRNA-Gln-1): tRNA-Gln [K14223]
  tRNA-Gln (tRNA-Gln-2): tRNA-Gln [K14223]
  tRNA-Glu (tRNA-Glu-1): tRNA-Glu [K14224]
  tRNA-Glu (tRNA-Glu-2): tRNA-Glu [K14224]
  tRNA-Glu (tRNA-Glu-3): tRNA-Glu [K14224]
  tRNA-Gly (tRNA-Gly-1): tRNA-Gly [K14225]
  tRNA-Gly (tRNA-Gly-2): tRNA-Gly [K14225]
  tRNA-Gly (tRNA-Gly-3): tRNA-Gly [K14225]
  tRNA-His: tRNA-His [K14226]
  tRNA-Ile (tRNA-Ile-1): tRNA-Ile [K14227]
  tRNA-Ile (tRNA-Ile-2): tRNA-Ile [K14227]
  tRNA-Ile (tRNA-Ile-3): tRNA-Ile [K14227]
  tRNA-Leu (tRNA-Leu-1): tRNA-Leu [K14228]
  tRNA-Leu (tRNA-Leu-2): tRNA-Leu [K14228]
  tRNA-Leu (tRNA-Leu-3): tRNA-Leu [K14228]
  tRNA-Leu (tRNA-Leu-4): tRNA-Leu [K14228]
  tRNA-Leu (tRNA-Leu-5): tRNA-Leu [K14228]
  tRNA-Lys (tRNA-Lys-1): tRNA-Lys [K14229]
  tRNA-Lys (tRNA-Lys-2): tRNA-Lys [K14229]
  tRNA-Lys (tRNA-Lys-3): tRNA-Lys [K14229]
  tRNA-Met (tRNA-Met-1): tRNA-Met [K14230]
  tRNA-Met (tRNA-Met-2): tRNA-Met [K14230]
  tRNA-Met (tRNA-Met-3): tRNA-Met [K14230]
  tRNA-Met (tRNA-Met-4): tRNA-Met [K14230]
  tRNA-Phe (tRNA-Phe-1): tRNA-Phe [K14231]
  tRNA-Phe (tRNA-Phe-2): tRNA-Phe [K14231]
  tRNA-Pro: tRNA-Pro [K14232]
  tRNA-Ser (tRNA-Ser-1): tRNA-Ser [K14233]
  tRNA-Ser (tRNA-Ser-2): tRNA-Ser [K14233]
  tRNA-Ser (tRNA-Ser-3): tRNA-Ser [K14233]
  tRNA-Ser (tRNA-Ser-4): tRNA-Ser [K14233]
  tRNA-Ser (tRNA-Ser-5): tRNA-Ser [K14233]
  tRNA-Thr (tRNA-Thr-1): tRNA-Thr [K14234]
  tRNA-Thr (tRNA-Thr-2): tRNA-Thr [K14234]
  tRNA-Thr (tRNA-Thr-3): tRNA-Thr [K14234]
  tRNA-Thr (tRNA-Thr-4): tRNA-Thr [K14234]
  tRNA-Trp: tRNA-Trp [K14235]
  tRNA-Tyr (tRNA-Tyr-1): tRNA-Tyr [K14236]
  tRNA-Tyr (tRNA-Tyr-2): tRNA-Tyr [K14236]
  tRNA-Val (tRNA-Val-1): tRNA-Val [K14237]
  tRNA-Val (tRNA-Val-2): tRNA-Val [K14237]
  tRNA-Val (tRNA-Val-3): tRNA-Val [K14237]
